Pathway: Thiamine metabolism - Bartonella sp. 1-1C
KEGG pathway baro00730
Organism: Bartonella sp. 1-1C (Prokaryotes > Bacteria > Alphaproteobacteria > Bartonella)
Derived from the reference map by orthology, which does not show that the pathway is active here.
Class: Metabolism > Metabolism of cofactors and vitamins

Thiamine biosynthesis, prokaryotes, AIR (+ DXP/glycine) => TMP/TPP (module M00895, partly present)
1. Sulfur-carrier protein => Adenylyl-[sulfur-carrier protein]. Reaction R07459. No gene is listed for this step.
2. Adenylyl-[sulfur-carrier protein] => Thiocarboxy-[sulfur-carrier protein]. Reaction R07461. No gene is listed for this step.
3. New starting compound: Glycine => Iminoglycine. Glycine + Oxygen <=> Iminoglycine + Hydrogen peroxide (R07463, EC 1.4.3.19). Catalysed by glycine oxidase: B11Cv2_009260.
4. 1-Deoxy-D-xylulose 5-phosphate + Iminoglycine + Thiocarboxy-[sulfur-carrier protein] => 2-[(2R,5Z)-2-Carboxy-4-methylthiazol-5(2H)-ylidene]ethyl phosphate. 1-Deoxy-D-xylulose 5-phosphate + Iminoglycine + Thiocarboxy-[sulfur-carrier protein] <=> 2-[(2R,5Z)-2-Carboxy-4-methylthiazol-5(2H)-ylidene]ethyl phosphate + Sulfur-carrier protein + 2 H2O (R10247, EC 2.8.1.10). Catalysed by thiazole synthase: B11Cv2_009280.
5. 2-[(2R,5Z)-2-Carboxy-4-methylthiazol-5(2H)-ylidene]ethyl phosphate => 2-(2-Carboxy-4-methylthiazol-5-yl)ethyl phosphate. Reaction R09977. No gene is listed for this step.
6. New starting compound: Aminoimidazole ribotide => 4-Amino-2-methyl-5-(phosphooxymethyl)pyrimidine. Aminoimidazole ribotide + S-Adenosyl-L-methionine <=> 4-Amino-2-methyl-5-(phosphooxymethyl)pyrimidine + 5'-Deoxyadenosine + L-Methionine + Formate + CO (R03472, EC 4.1.99.17). Catalysed by phosphomethylpyrimidine synthase: B11Cv2_009250.
7. 4-Amino-2-methyl-5-(phosphooxymethyl)pyrimidine => 4-Amino-5-hydroxymethyl-2-methylpyrimidine diphosphate. ATP + 4-Amino-2-methyl-5-(phosphooxymethyl)pyrimidine <=> ADP + 4-Amino-5-hydroxymethyl-2-methylpyrimidine diphosphate (R04509, EC 2.7.4.7). Catalysed by hydroxymethylpyrimidine/phosphomethylpyrimidine kinase: B11Cv2_009300, B11Cv2_012680.
8. 4-Amino-5-hydroxymethyl-2-methylpyrimidine diphosphate + 2-(2-Carboxy-4-methylthiazol-5-yl)ethyl phosphate => Thiamin monophosphate. 4-Amino-5-hydroxymethyl-2-methylpyrimidine diphosphate + 2-(2-Carboxy-4-methylthiazol-5-yl)ethyl phosphate <=> Thiamin monophosphate + Diphosphate + CO2 (R10712, EC 2.5.1.3). Catalysed by thiamine-phosphate pyrophosphorylase: B11Cv2_009290, B11Cv2_011620.
9. Thiamin monophosphate => Thiamin diphosphate. Reaction R00617. No gene is listed for this step.

Thiamine salvage pathway, HMP/HET => TMP (module M00899, partly present)
1. 5-(2-Hydroxyethyl)-4-methylthiazole => 4-Methyl-5-(2-phosphooxyethyl)thiazole. Reaction R04448. No gene is listed for this step.
2. New starting compound: 4-Amino-5-hydroxymethyl-2-methylpyrimidine => 4-Amino-2-methyl-5-(phosphooxymethyl)pyrimidine. ATP + 4-Amino-5-hydroxymethyl-2-methylpyrimidine <=> ADP + 4-Amino-2-methyl-5-(phosphooxymethyl)pyrimidine (R03471, EC 2.7.1.49). Catalysed by hydroxymethylpyrimidine/phosphomethylpyrimidine kinase: B11Cv2_009300, B11Cv2_012680.
3. 4-Amino-2-methyl-5-(phosphooxymethyl)pyrimidine => 4-Amino-5-hydroxymethyl-2-methylpyrimidine diphosphate. Reaction R04509 (B11Cv2_009300, B11Cv2_012680), as in step 7 of module M00895.
4. 4-Amino-5-hydroxymethyl-2-methylpyrimidine diphosphate + 4-Methyl-5-(2-phosphooxyethyl)thiazole => Thiamin monophosphate. 4-Amino-5-hydroxymethyl-2-methylpyrimidine diphosphate + 4-Methyl-5-(2-phosphooxyethyl)thiazole <=> Diphosphate + Thiamin monophosphate (R03223, EC 2.5.1.3). Catalysed by thiamine-phosphate pyrophosphorylase: B11Cv2_009290, B11Cv2_011620.

Further reactions
  Thiamine => Thiamin diphosphate. ATP + Thiamine <=> AMP + Thiamin diphosphate (R00619, EC 2.7.6.2). Catalysed by thiamine pyrophosphokinase: B11Cv2_011840.
  Thiamin diphosphate => Thiamin triphosphate. Thiamin diphosphate + ADP <=> Thiamin triphosphate + AMP (R11319, EC 2.7.4.3). Catalysed by adenylate kinase: B11Cv2_004380.
  D-Glyceraldehyde 3-phosphate + Pyruvate => 1-Deoxy-D-xylulose 5-phosphate. Pyruvate + D-Glyceraldehyde 3-phosphate <=> 1-Deoxy-D-xylulose 5-phosphate + CO2 (R05636, EC 2.2.1.7). Catalysed by 1-deoxy-D-xylulose-5-phosphate synthase: B11Cv2_009000.
  [Enzyme]-cysteine + L-Cysteine => [Enzyme]-S-sulfanylcysteine. [Enzyme]-cysteine + L-Cysteine <=> [Enzyme]-S-sulfanylcysteine + L-Alanine (R07460, EC 2.8.1.7). Catalysed by cysteine desulfurase: B11Cv2_005790.
